# Other types of O-glycan biosynthesis - Sander vitreus (walleye)
KEGG pathway svit00514
Organism: Sander vitreus (walleye) (Eukaryotes > Animals > Fishes > other Teleostei)
The steps and any description are KEGG's general ones. This genome's genes are matched to them by orthology.
Only part of this genome's gene assignments is listed here.
Class: Metabolism > Glycan biosynthesis and metabolism

Reactions:
UDP-alpha-D-galactose + Procollagen 5-hydroxy-L-lysine <=> UDP + 5-(D-Galactosyloxy)-L-lysine-procollagen (R03380, EC 2.4.1.50). Catalysed by collagen beta-1,O-galactosyltransferase: colgalt2b (144523552), colgalt1a (144530088), cercam (144531518), 144535719; lysyl hydroxylase/galactosyltransferase/glucosyltransferase: plod3 (144514217).
UDP-glucose + 5-(D-Galactosyloxy)-L-lysine-procollagen <=> UDP + 1,2-D-Glucosyl-5-D-(galactosyloxy)-L-lysine-procollagen (R04491, EC 2.4.1.66). Catalysed by lysyl hydroxylase/galactosyltransferase/glucosyltransferase: plod3.
UDP-D-galactose + Tn antigen <=> UDP + Thomsen-Friedenreich antigen (R05908, EC 2.4.1.122). Catalysed by glycoprotein-N-acetylgalactosamine 3-beta-galactosyltransferase: c1galt1lb (144516784), c1galt1la (144520879).
GDP-L-fucose + [Protein]-L-serine <=> GDP + G13052 (R09295, EC 2.4.1.221). Catalysed by peptide-O-fucosyltransferase: pofut1 (144520506), pofut2 (144525135).
UDP-N-acetyl-D-glucosamine + G13052 <=> UDP + G13053 (R09296, EC 2.4.1.222). Catalysed by fringe: lfng (144530426), mfng (144533261), 144534171, rfng (144535917).
CMP-N-acetylneuraminate + G13054 <=> CMP + G05914 (R09297, EC 2.4.3.6). Catalysed by N-acetyllactosaminide alpha-2,3-sialyltransferase (sialyltransferase 6): st3gal3a (144523730), st3gal3b (144526192).
CMP-N-acetylneuraminate + G13054 <=> CMP + G10982 (R09298, EC 2.4.3.1). Catalysed by beta-galactoside alpha-2,6-sialyltransferase (sialyltransferase 2): 144525395.
UDP-D-galactose + G13053 <=> UDP + G13054 (R09299, EC 2.4.1.-). Catalysed by beta-1,4-galactosyltransferase 2: b4galt2 (144526469); beta-1,4-galactosyltransferase 3: 144519298.
UDP-N-acetyl-D-glucosamine + [Protein]-L-serine <=> UDP + G12573 (R09304, EC 2.4.1.255). Catalysed by EGF domain-specific O-GlcNAc transferase: eogt (144516546).
UDP-D-glucose + G13052 <=> UDP + G10981 (R09316, EC 2.4.1.-). Catalysed by UDP-glucose:O-linked fucose beta-1,3-glucosyltransferase: b3glcta (144514776).
UDP-D-xylose + G03532 <=> UDP + G10913 (R12637, EC 2.4.2.62). Catalysed by xylosyl alpha-1,3-xylosyltransferase: xxylt1 (144523335).
